Pathway: One carbon pool by folate - Paraneptunicella aestuarii
KEGG pathway paew00670
Organism: Paraneptunicella aestuarii (Prokaryotes > Bacteria > other Gammaproteobacteria > Paraneptunicella)
Projected from a reference pathway through KEGG orthologs, so not all of it need apply to this organism.
Class: Metabolism > Metabolism of cofactors and vitamins

[C1-unit interconversion, prokaryotes (module M00140, partly present)]
Step 1: Tetrahydrofolate <=> 5,10-Methylenetetrahydrofolate. 5,10-Methylenetetrahydrofolate + Glycine + H2O <=> Tetrahydrofolate + L-Serine (R00945, EC 2.1.2.1). Catalysed by glycine hydroxymethyltransferase: KIH87_12605.
Step 2: 5,10-Methylenetetrahydrofolate <=> 5,10-Methenyltetrahydrofolate. 5,10-Methylenetetrahydrofolate + NADP+ <=> 5,10-Methenyltetrahydrofolate + NADPH (R01220, EC 1.5.1.5). Catalysed by methylenetetrahydrofolate dehydrogenase (NADP+) / methenyltetrahydrofolate cyclohydrolase: folD (KIH87_13990).
Step 3: 5,10-Methenyltetrahydrofolate <=> 10-Formyltetrahydrofolate. 5,10-Methenyltetrahydrofolate + H2O <=> 10-Formyltetrahydrofolate + H+ (R01655, EC 3.5.4.9). Catalysed by methylenetetrahydrofolate dehydrogenase (NADP+) / methenyltetrahydrofolate cyclohydrolase: folD.
Step 4: 10-Formyltetrahydrofolate <=> Tetrahydrofolate. Reaction R00943. No gene is listed for this step.

[Methionine degradation (module M00035, partly present)]
Step 1: L-Methionine => S-Adenosyl-L-methionine. Orthophosphate + Diphosphate + S-Adenosyl-L-methionine <=> ATP + L-Methionine + H2O (R00177, EC 2.5.1.6). Catalysed by S-adenosylmethionine synthetase: metK (KIH87_05565).
Step 2: S-Adenosyl-L-methionine => S-Adenosyl-L-homocysteine. S-Adenosyl-L-methionine + DNA cytosine <=> S-Adenosyl-L-homocysteine + 5-Methylcytosine in DNA (R04858, EC 2.1.1.37). Catalysed by DNA (cytosine-5)-methyltransferase 1: dcm (KIH87_04555), KIH87_16940.
Step 3: S-Adenosyl-L-homocysteine => L-Homocysteine. S-Adenosyl-L-homocysteine + H2O <=> Adenosine + L-Homocysteine (R00192, EC 3.13.2.1). Catalysed by adenosylhomocysteinase: KIH87_03150.
Step 4: L-Serine + L-Homocysteine => L-Cystathionine. Reaction R01290. No gene is listed for this step.

[Further reactions]
- 5-Methyltetrahydrofolate <=> Tetrahydrofolate. 5-Methyltetrahydrofolate + L-Homocysteine <=> Tetrahydrofolate + L-Methionine (R00946, EC 2.1.1.13). Catalysed by 5-methyltetrahydrofolate--homocysteine methyltransferase: metH (KIH87_14780).
- Tetrahydrofolate <=> 5,10-Methylenetetrahydrofolate. [Protein]-S8-aminomethyldihydrolipoyllysine + Tetrahydrofolate <=> Dihydrolipoylprotein + 5,10-Methylenetetrahydrofolate + Ammonia (R04125, EC 2.1.2.10). Catalysed by glycine cleavage system T protein (aminomethyltransferase): gcvT (KIH87_13615).
- 5,10-Methylenetetrahydrofolate <=> Dihydrofolate. dUMP + 5,10-Methylenetetrahydrofolate <=> Dihydrofolate + dTMP (R02101, EC 2.1.1.45). Catalysed by thymidylate synthase: KIH87_15655.
- Dihydrofolate <=> Tetrahydrofolate. Tetrahydrofolate + NAD+ <=> Dihydrofolate + NADH + H+ (R00936, EC 1.5.1.3). Catalysed by dihydrofolate reductase: folA (KIH87_16050); dihydromonapterin reductase / dihydrofolate reductase: folM (KIH87_04315), KIH87_18420.
- Dihydrofolate <=> Tetrahydrofolate. Tetrahydrofolate + NADP+ <=> Dihydrofolate + NADPH + H+ (R00939, EC 1.5.1.3). Catalysed by dihydrofolate reductase: folA; dihydromonapterin reductase / dihydrofolate reductase: folM, KIH87_18420.
- 5,10-Methylenetetrahydrofolate => 5-Methyltetrahydrofolate. 5-Methyltetrahydrofolate + NAD+ <=> 5,10-Methylenetetrahydrofolate + NADH + H+ (R07168, EC 1.5.1.54). Catalysed by methylenetetrahydrofolate reductase (NADH): metF (KIH87_18640).
- 5,10-Methenyltetrahydrofolate => Folinic acid. Folinic acid <=> 5,10-Methenyltetrahydrofolate + H2O (R02300, EC 2.1.2.10). Catalysed by glycine cleavage system T protein (aminomethyltransferase): gcvT.
- Folinic acid => 5,10-Methenyltetrahydrofolate. ATP + Folinic acid + H+ <=> ADP + Orthophosphate + 5,10-Methenyltetrahydrofolate (R02301, EC 6.3.3.2). Catalysed by 5-formyltetrahydrofolate cyclo-ligase: KIH87_05680.
- 5,10-Methenyltetrahydrofolate => Tetrahydrofolate. 5'-Phosphoribosylglycinamide + 5,10-Methenyltetrahydrofolate + H2O <=> 5'-Phosphoribosyl-N-formylglycinamide + Tetrahydrofolate (R04326, EC 2.1.2.2). Catalysed by phosphoribosylglycinamide formyltransferase 1: purN (KIH87_08360).
- 10-Formyltetrahydrofolate => Tetrahydrofolate. 10-Formyltetrahydrofolate + H2O <=> Formate + Tetrahydrofolate (R00944, EC 3.5.1.10). Catalysed by formyltetrahydrofolate deformylase: purU (KIH87_18985).
- 10-Formyltetrahydrofolate <=> Tetrahydrofolate. 10-Formyltetrahydrofolate + 5'-Phosphoribosylglycinamide <=> Tetrahydrofolate + 5'-Phosphoribosyl-N-formylglycinamide (R04325, EC 2.1.2.2). Catalysed by phosphoribosylglycinamide formyltransferase 1: purN.
- 10-Formyltetrahydrofolate <=> Tetrahydrofolate. 10-Formyltetrahydrofolate + 1-(5'-Phosphoribosyl)-5-amino-4-imidazolecarboxamide <=> Tetrahydrofolate + 1-(5'-Phosphoribosyl)-5-formamido-4-imidazolecarboxamide (R04560, EC 2.1.2.3). Catalysed by phosphoribosylaminoimidazolecarboxamide formyltransferase / IMP cyclohydrolase: purH (KIH87_00675).
- Folate => Tetrahydrofolate. Tetrahydrofolate + 2 NAD+ <=> Folate + 2 NADH + 2 H+ (R00937, EC 1.5.1.3). Catalysed by dihydrofolate reductase: folA.
- Folate => Tetrahydrofolate. Tetrahydrofolate + 2 NADP+ <=> Folate + 2 NADPH + 2 H+ (R00940, EC 1.5.1.3). Catalysed by dihydrofolate reductase: folA.
- Folate <=> Dihydrofolate. Dihydrofolate + NAD+ <=> Folate + NADH + H+ (R02235, EC 1.5.1.3). Catalysed by dihydrofolate reductase: folA.
- Folate <=> Dihydrofolate. Dihydrofolate + NADP+ <=> Folate + NADPH + H+ (R02236, EC 1.5.1.3). Catalysed by dihydrofolate reductase: folA.

[Other genes on the map]
- gcvP (KIH87_13605): aminomethyl-transferring glycine dehydrogenase [K00281; EC 1.4.4.2]
- lpdA (KIH87_15420): dihydrolipoyl dehydrogenase [K00382; EC 1.8.1.4]
- gcvH (KIH87_13610): glycine cleavage system protein GcvH [K02437]

[Modules complete in this genome]
- Tetrahydrofolate biosynthesis, GTP => THF (M00126)
- Glycine cleavage system (M00621)
